# Starch and sucrose metabolism - Micromonospora craniellae
KEGG pathway mcra00500
Organism: Micromonospora craniellae (Prokaryotes > Bacteria > Actinomycetota > Micromonospora)
The steps and any description are KEGG's general ones. This genome's genes are matched to them by orthology.
Class: Metabolism > Carbohydrate metabolism

[Glycogen biosynthesis, glucose-1P => glycogen/starch (module M00854, complete in this genome)]
1. D-Glucose 1-phosphate => UDP-glucose. UTP + D-Glucose 1-phosphate <=> Diphosphate + UDP-glucose (R00289, EC 2.7.7.9). Catalysed by UTP--glucose-1-phosphate uridylyltransferase: ID554_09195.
2. UDP-glucose => Amylose. UDP-glucose + Amylose <=> UDP + Amylose (R00292, EC 2.4.1.11). Catalysed by glycogen synthase: ID554_01205, ID554_03215, ID554_25375.
3. From the substrate of step 1: D-Glucose 1-phosphate => ADP-glucose. ATP + D-Glucose 1-phosphate <=> Diphosphate + ADP-glucose (R00948, EC 2.7.7.27). Catalysed by glucose-1-phosphate adenylyltransferase: glgC (ID554_03105).
4. ADP-glucose => Amylose. Reaction R02421. No gene is listed for this step.
5. Amylose <=> Starch (R02110, EC 2.4.1.18). Catalysed by 1,4-alpha-glucan branching enzyme: glgB (ID554_03130).

[Trehalose biosynthesis, D-glucose-1P => trehalose (module M00565, partly present)]
1. D-Glucose 1-phosphate => ADP-glucose. Reaction R00948 (glgC), as in step 3 of module M00854.
2. ADP-glucose => Amylose. Reaction R02421. No gene is listed for this step.
3. Amylose => Starch. Reaction R02110 (glgB), as in step 5 of module M00854.
4. Starch => Maltodextrin. Starch + n H2O <=> (n+1) Maltodextrin (R11261, EC 3.2.1.68). Catalysed by isoamylase: glgX (ID554_01200).
5. Maltodextrin <=> 1-alpha-D-[(1->4)-alpha-D-Glucosyl](n-1)-alpha-D-glucopyranoside (R01824, EC 5.4.99.15). Catalysed by (1->4)-alpha-D-glucan 1-alpha-D-glucosylmutase: treY (ID554_01195).
6. 1-alpha-D-[(1->4)-alpha-D-Glucosyl](n-1)-alpha-D-glucopyranoside => alpha,alpha-Trehalose. 1-alpha-D-[(1->4)-alpha-D-Glucosyl](n-1)-alpha-D-glucopyranoside + H2O <=> alpha,alpha-Trehalose + Maltodextrin (R11256, EC 3.2.1.141). Catalysed by maltooligosyltrehalose trehalohydrolase: treZ (ID554_01190).

[Further reactions]
D-Glucose 1-phosphate <=> D-Glucose 6-phosphate (R08639, EC 5.4.2.2). Catalysed by phosphoglucomutase: ID554_03100.
D-Glucose => D-Glucose 6-phosphate. ATP + D-Glucose <=> ADP + D-Glucose 6-phosphate (R00299, EC 2.7.1.2). Catalysed by glucokinase: ID554_23605, ID554_17695, ID554_05225.
alpha,alpha-Trehalose => D-Glucose. alpha,alpha-Trehalose + H2O <=> 2 D-Glucose (R00010, EC 3.2.1.28). Catalysed by alpha,alpha-trehalase: ID554_10270.
alpha,alpha-Trehalose => D-Glucose + beta-D-Glucose 1-phosphate. alpha,alpha-Trehalose + Orthophosphate <=> D-Glucose + beta-D-Glucose 1-phosphate (R02727, EC 2.4.1.64). Catalysed by alpha,alpha-trehalose phosphorylase: ID554_10345, ID554_15820.
D-Glucose 6-phosphate <=> D-Fructose 6-phosphate (R00771, EC 5.3.1.9). Catalysed by glucose-6-phosphate isomerase: ID554_24665, pgi (ID554_26700); glucose/mannose-6-phosphate isomerase: ID554_07940.
UDP-glucose + D-Glucose 6-phosphate => alpha,alpha'-Trehalose 6-phosphate. UDP-glucose + alpha-D-Glucose 6-phosphate <=> UDP + alpha,alpha'-Trehalose 6-phosphate (R02737, EC 2.4.1.15). Catalysed by trehalose 6-phosphate synthase: ID554_21585, ID554_23625.
alpha,alpha'-Trehalose 6-phosphate => alpha,alpha-Trehalose. alpha,alpha'-Trehalose 6-phosphate + H2O <=> alpha,alpha-Trehalose + Orthophosphate (R02778, EC 3.1.3.12). Catalysed by trehalose 6-phosphate phosphatase: otsB (ID554_08535).
D-Glucose 1-phosphate + ADP-glucose => alpha-Maltose 1-phosphate. ADP-glucose + D-Glucose 1-phosphate <=> ADP + alpha-Maltose 1-phosphate (R11530, EC 2.4.1.342). Catalysed by alpha-maltose-1-phosphate synthase: glgA (ID554_03110).
alpha-Maltose 1-phosphate => Amylose. alpha-Maltose 1-phosphate + Amylose(n) <=> Orthophosphate + Amylose(n+2) (R09994, EC 2.4.99.16). Catalysed by starch synthase (maltosyl-transferring): ID554_03125.
Cellulose => Cellobiose. Cellulose + H2O <=> Cellulose + Cellobiose (R02886, EC 3.2.1.91). Catalysed by cellulose 1,4-beta-cellobiosidase: ID554_20940.
Cellobiose => D-Glucose. Cellobiose + H2O <=> 2 D-Glucose (R00306, EC 3.2.1.21). Catalysed by beta-glucosidase: ID554_29000; beta-glucosidase: ID554_03880, ID554_18300, ID554_23025, ID554_25570.
Cellulose => Cellodextrin. Cellulose + H2O <=> Cellulose + Cellodextrin (R11307, EC 3.2.1.4). Catalysed by endoglucanase: ID554_02755, ID554_02845, ID554_03390, ID554_03845, ID554_20370, ID554_26720, ID554_29905.
Cellodextrin => Cellobiose + D-Glucose. Cellodextrin + (n-2) H2O <=> (n-2) D-Glucose + Cellobiose (R02887, EC 3.2.1.21). Catalysed by beta-glucosidase: ID554_29000; beta-glucosidase: ID554_03880, ID554_18300, ID554_23025, ID554_25570.
Cellodextrin <=> Cellobiose (R11308, EC 3.2.1.4, 3.2.1.91). Catalysed by endoglucanase: ID554_02755, ID554_02845, ID554_03390, ID554_03845, ID554_20370, ID554_26720, ID554_29905; cellulose 1,4-beta-cellobiosidase: ID554_20940.
Starch <=> Dextrin + Maltose (R02112, EC 3.2.1.1). Catalysed by alpha-amylase: ID554_22755, ID554_22865; maltose alpha-D-glucosyltransferase / alpha-amylase: ID554_20555.
Maltose => D-Glucose. Maltose + H2O <=> 2 D-Glucose (R00028, EC 3.2.1.20). Catalysed by alpha-glucosidase: ID554_08920, ID554_21030.
Maltose <=> alpha,alpha-Trehalose (R01557, EC 5.4.99.16). Catalysed by maltose alpha-D-glucosyltransferase / alpha-amylase: ID554_20555.
Maltodextrin => Maltose. Maltodextrin + H2O <=> Maltose (R11262, EC 3.2.1.1). Catalysed by alpha-amylase: ID554_22755, ID554_22865; maltose alpha-D-glucosyltransferase / alpha-amylase: ID554_20555.
Sucrose => D-Glucose + D-Fructose. Sucrose + H2O <=> D-Fructose + D-Glucose (R00801, EC 3.2.1.20). Catalysed by alpha-glucosidase: ID554_08920, ID554_21030.
D-Fructose => D-Fructose 6-phosphate. ATP + D-Fructose <=> ADP + D-Fructose 6-phosphate (R00760, EC 2.7.1.4). Catalysed by fructokinase: ID554_24750, ID554_24965.
beta-D-Glucoside => D-Glucose. beta-D-Glucoside + H2O <=> D-Glucose + ROH (R03527, EC 3.2.1.21). Catalysed by beta-glucosidase: ID554_29000; beta-glucosidase: ID554_03880, ID554_18300, ID554_23025, ID554_25570.

[Modules complete in this genome]
Glycogen biosynthesis, glucose-1P => glycogen/starch (M00854)
